One subsystem of Gut microbiome atlas model msp_0141, a genome-scale metabolic model of Blautia massiliensis (metagenomic species pangenome msp_0141): 7 reactions.
The model file names no subsystems; reactions are grouped by the subsystem or pathway that their identifiers have in BiGG, VMH, KEGG or MetaCyc, so a group may be only a fragment of its pathway.

1. Selenomethionine methanethiol-lyase (deaminating), EC 4.4.1.11
   H2O + Selenomethionine <-> NH3 + 2-Oxobutyrate + Methaneselenol  (cytosol)

2. ATP:sulfate adenylyltransferase, EC 2.7.7.4
   ATP + Selenate <-> PPi + Adenylylselenate  (cytosol)

3. O-Succinyl-L-homoserine succinate-lyase (adding cysteine), EC 2.5.1.48
   Selenocysteine + O-Succinylhomoserine <-> Succinate + H+ + Selenocystathionine  (cytosol)

4. Selenocystathionine L-homocysteine-lyase (deaminating), EC 4.4.1.8
   H2O + Selenocystathionine -> NH3 + Pyruvate + Selenohomocysteine  (cytosol)

5. O-Phosphorylhomoserine succinate-lyase (adding cysteine), EC 2.5.1.48
   Selenocysteine + O-Phosphorylhomoserine <-> Phosphate + H+ + Selenocystathionine  (cytosol)

6. Hydrogen selenide:NADP+ oxidoreductase, EC 1.8.1.-
   3 NADPH + 3 H+ + Selenite -> 3 H2O + 3 NADP + Selenide  (cytosol)

7. ATP:selenide, water phosphotransferase, EC 2.7.9.3
   H2O + ATP + Selenide <-> Phosphate + AMP + 2 H+ + Selenophosphate  (cytosol)

Subsystem: Selenocompound metabolism